Organism: Caenorhabditis elegans

Receptors in cell-cell communication lists:
1. F14B4.1: listed by Armingol 2022; Stress response; membrane-bound; Heat shock Protein to Wnt-Receptor; putative based on literature
2. amph-1: listed by Armingol 2022; Stress response; membrane-bound; Heat shock Protein to BIN1; putative based on literature
3. let-23 (Receptor tyrosine-protein kinase let-23): listed by Armingol 2022; Stress response; membrane-bound; Heat shock Protein to EGF-R; putative based on literature
4. lrp-1 (Low-density lipoprotein receptor-related protein): listed by Armingol 2022; Stress response; membrane-bound; Heat shock Protein to Low density lipoprotein receptor; putative based on literature
5. mrp-6: listed by Armingol 2022; Stress response; membrane-bound; Heat shock Protein to ABCC4; putative based on literature

Ligand: hsp-1
Protein name: Heat shock protein hsp-1